L-methionine biosynthesis via de novo pathway in Elachura formosa

Class: Amino-acid biosynthesis. Proteins placed by automatic annotation (unreviewed entries).

Sub-pathway: L-methionine from L-homocysteine (MetH route)
Step 1 of 1: methionine synthase (EC 2.1.1.13). Genes: Mtr (ELAFOR_R07681, A0A851TZC0)
  (6S)-5-methyl-5,6,7,8-tetrahydrofolate + L-homocysteine = (6S)-5,6,7,8-tetrahydrofolate + L-methionine [RHEA:11172]

Not placed at a step:
Other members. Genes: Bhmt (ELAFOR_R07104, A0A851UCA2)
